Thsd7a
Organism: Rattus norvegicus (translated from human by orthology)
Identifier: F1MA97

Regulation collected from pathway and interaction resources:
Ntm acts on Thsd7a [Cellinker; PMID 32589946]
Foxp3 regulates transcription of Thsd7a [HTRIdb; PMID 20554955]